Citrulline biosynthesis

Organism: Oryza brachyantha
Source: Plant Reactome R-OBR-1119495; GO: L-citrulline biosynthetic process (GO:0019240)

Inferred computationally, by protein orthology, from the curated rice pathway; names of forms and residue numbers follow that pathway's proteins.

Part of: Amino acid biosynthesis

Steps, following the curated links (steps without a link are placed after those that make their inputs):

Step 1. Glutaminase
L-Gln + H2O -> L-Glu + NH3
Compartment: cytosol
Enzyme or catalyst: glutaminase, glutaminase activity (EC 3.5.1.2)
Where:
  L-Gln = L-glutamine zwitterion
  L-Glu = L-glutamate(1-)
  glutaminase = any of LOC102713877, LOC102714651
Leads to: step 2

Step 2. glutamate 5-kinase
L-Glu + ATP -> L-glutamate-5-phosphate + ADP
Compartment: cytosol
Enzyme or catalyst: LOC102710124, glutamate 5-kinase activity (EC 2.7.2.11)
Where:
  L-glutamate-5-phosphate = L-gamma-glutamyl phosphate
Leads to: step 3

Step 3. glutamate-5-semialdehyde dehydrogenase
L-glutamate-5-phosphate + NADPH + H+ -> L-Glu5S + Pi + NADP+
Compartment: cytosol
Enzyme or catalyst: LOC102710124, glutamate-5-semialdehyde dehydrogenase (NADP+) activity (EC 1.2.1.41)
Where:
  L-Glu5S = L-glutamic 5-semialdehyde zwitterion
Leads to: step 5
Leads on, in another pathway, to: ornithine aminotransferase (in Proline biosynthesis V (from arginine))

Step 4. arginase
L-Arg + H2O -> L-Orn + Urea
Compartment: cytosol
Enzyme or catalyst: LOC102714638, arginase activity (EC 3.5.3.1)
Where:
  L-Arg = L-argininium(1+)
  L-Orn = L-ornithinium(1+)
Leads to: step 5, step 6
Leads on, in another pathway, to: ornithine carbamoyltransferase (in Proline biosynthesis V (from arginine)); ornithine aminotransferase (in Proline biosynthesis V (from arginine)); Conversion of L-Ornithine to L-citrulline (in Arginine biosynthesis)

Step 5. ornithine aminotransferase (L-glutamate-5-semialdehyde to L-ornithine)
L-Glu + L-Glu5S -> L-Orn + 2OG
Compartment: cytosol
Where:
  2OG = 2-oxoglutarate(2-)
Follows, from another pathway: ornithine carbamoyltransferase (in Proline biosynthesis V (from arginine))

Step 6. ornithine carbamoyltransferase (L-ornithine to L-citrulline)
L-Orn + CAP -> L-Cit + Pi
Compartment: cytosol
Where:
  CAP = carbamoyl phosphate(2-)
  L-Cit = L-citrulline zwitterion
Follows, from another pathway: Synthesis of L-Ornithine catalyzed by acetyltransferase (in Arginine biosynthesis); Synthesis of L-Ornithine catalyzed by deacetylase (in Arginine biosynthesis); arginine deiminase (in Proline biosynthesis V (from arginine)); ornithine aminotransferase (in Proline biosynthesis V (from arginine))

Step 7. Proline dehydrogenase
FAD + L-Pro -> FADH2 + 1PYR-5COOH
Compartment: mitochondrial matrix
Enzyme or catalyst: OB10G24950, proline dehydrogenase activity (EC 1.5.5.2)
Where:
  L-Pro = L-proline zwitterion
  1PYR-5COOH = (S)-1-pyrroline-5-carboxylate
Leads on, in another pathway, to: 1-pyrroline-5-carboxylate dehydrogenase (in Proline degradation)

Members (5): LOC102710124, LOC102713877, LOC102714638, LOC102714651, OB10G24950